# Oxidative phosphorylation - Pyrobaculum sp. WP30
KEGG pathway pyw00190
Organism: Pyrobaculum sp. WP30 (Prokaryotes > Archaea > Thermoproteota > Pyrobaculum)
Genes are placed on KEGG's reference pathway by orthology. The organism may not use every step.
Class: Metabolism > Energy metabolism

Genes:
PYWP30_00976: NADH dehydrogenase subunit
PYWP30_01913: NADH dehydrogenase subunit
PYWP30_01908: NADH dehydrogenase subunit
PYWP30_01912: NADH dehydrogenase subunit
PYWP30_01909: NADH dehydrogenase subunit

Modules complete in this genome:
Succinate dehydrogenase, prokaryotes (M00149)
V/A-type ATPase, prokaryotes (M00159)
